L-lysine biosynthesis via DAP pathway in Pseudomonas orientalis

Class: Amino-acid biosynthesis. Proteins placed by automatic annotation (unreviewed entries).

Sub-pathway: (S)-tetrahydrodipicolinate from L-aspartate
Step 1 of 4: aspartate kinase (EC 2.7.2.4). Genes: SAMN04490197_2282 (A0A0R2ZW71)
  L-aspartate + ATP = 4-phospho-L-aspartate + ADP [RHEA:23776]
Step 2 of 4: aspartate-semialdehyde dehydrogenase (EC 1.2.1.11). Genes: asd (SAMN04490197_1717, A0A0R3A2W7)
  L-aspartate 4-semialdehyde + phosphate + NADP(+) = 4-phospho-L-aspartate + NADPH + H(+) [RHEA:24284]
Step 3 of 4: 4-hydroxy-tetrahydrodipicolinate synthase (EC 4.3.3.7). Genes: dapA (SAMN04490197_5355, A0A1H2HXZ1)
  L-aspartate 4-semialdehyde + pyruvate = (2S,4S)-4-hydroxy-2,3,4,5-tetrahydrodipicolinate + H2O + H(+) [RHEA:34171]
Step 4 of 4: 4-hydroxy-tetrahydrodipicolinate reductase (EC 1.17.1.8). Genes: dapB (SAMN04490197_2800, A0A0R2ZV80)
  (S)-2,3,4,5-tetrahydrodipicolinate + NAD(+) + H2O = (2S,4S)-4-hydroxy-2,3,4,5-tetrahydrodipicolinate + NADH + H(+) [RHEA:35323]
  (S)-2,3,4,5-tetrahydrodipicolinate + NADP(+) + H2O = (2S,4S)-4-hydroxy-2,3,4,5-tetrahydrodipicolinate + NADPH + H(+) [RHEA:35331]

Sub-pathway: LL-2,6-diaminopimelate from (S)-tetrahydrodipicolinate (succinylase route)
Step 1 of 3: 2,3,4,5-tetrahydropyridine-2,6-dicarboxylate N-succinyltransferase (EC 2.3.1.117). Genes: dapD (SAMN04490197_5168, A0A1H2HTK4), dapD (SAMN04490197_4060, A0A8B3Y3Q4)
  (S)-2,3,4,5-tetrahydrodipicolinate + succinyl-CoA + H2O = (S)-2-succinylamino-6-oxoheptanedioate + CoA [RHEA:17325]
Step 3 of 3: succinyl-diaminopimelate desuccinylase (EC 3.5.1.18). Genes: dapE (SAMN04490197_5162, A0A1H2HSB7)
  N-succinyl-(2S,6S)-2,6-diaminopimelate + H2O = (2S,6S)-2,6-diaminopimelate + succinate [RHEA:22608]

Sub-pathway: DL-2,6-diaminopimelate from LL-2,6-diaminopimelate
Step 1 of 1: diaminopimelate epimerase (EC 5.1.1.7). Genes: dapF (SAMN04490197_0440, A0A0R2ZZS7), dapF (SAMN04490197_1810, A0A1H2EWP8), dapF (SAMN04490197_3531, A0A1H2GDK3)
  (2S,6S)-2,6-diaminopimelate = meso-2,6-diaminopimelate [RHEA:15393]

Sub-pathway: L-lysine from DL-2,6-diaminopimelate
Step 1 of 1: diaminopimelate decarboxylase (EC 4.1.1.20). Genes: lysA (SAMN04490197_3530, A0A1H2GDW4)
  meso-2,6-diaminopimelate + H(+) = L-lysine + CO2 [RHEA:15101]
